Murein Recycling in Prevotella saccharolytica JCM 17484
Subsystem of EMBL GEMs Prevotella saccharolytica JCM 17484, a genome-scale metabolic model of Prevotella saccharolytica JCM 17484. It holds 25 reactions and 12 genes.
The model file names no subsystems; reactions are grouped by the subsystem or pathway that their identifiers have in BiGG, VMH, KEGG or MetaCyc, so a group may be only a fragment of its pathway.

1. D-alanine-D-alanine dipeptidase, EC 3.4.13.22
   D-Alanyl-D-alanine + H2O => 2 D-Alanine  (cytosol)
   Genes: WP_025797242.1

2. L-alanyl-gamma-L-glutamate peptidase, EC 3.4.13.18
   L-alanine-L-glutamate + H2O => L-Alanine + L-Glutamate  (cytosol)
   Genes: WP_025797760.1 or WP_025798942.1

3. Murein D,D-endopeptidase (murein5px4p) (periplasm)
   H2O + Two disacharide linked murein units, pentapeptide crosslinked tetrapeptide (A2pm->D-ala) (middle of chain) => Two linked disacharide pentapeptide and tetrapeptide murein units (uncrosslinked, middle of chain)  (periplasm)
   Genes: WP_036903071.1

4. Murein D,D-endopeptidase (murein4px4px4p) (periplasm)
   H2O + Three disacharide linked murein units (tetrapeptide crosslinked tetrapeptide (A2pm->D-ala) & tetrapeptide corsslinked tetrapeptide (A2pm->D-ala)) (middle of chain) => Three disacharide linked murein units (tetrapeptide crosslinked tetrapeptide (A2pm->D-ala), one uncrosslinked tetrapaptide) (middle of chain)  (periplasm)
   Genes: WP_036903071.1

5. Murein lytic transglycosylase (murein4px4p4p) (periplasm)
   Three disacharide linked murein units (tetrapeptide crosslinked tetrapeptide (A2pm->D-ala), one uncrosslinked tetrapaptide) (middle of chain) => N-Acetyl-D-glucosamine(anhydrous)N-Acetylmuramyl-tetrapeptide + Two disacharide linked murein units, tetrapeptide corsslinked tetrapeptide (A2pm->D-ala) (middle of chain)  (periplasm)
   Genes: WP_025797563.1 or WP_025799245.1

6. N-Acetyl-D-glucosamine(anhydrous)N-Acetylmuramyl-tetrapeptide amidase (periplasm)
   N-Acetyl-D-glucosamine(anhydrous)N-Acetylmuramyl-tetrapeptide + H2O => L-alanine-D-glutamate-meso-2,6-diaminoheptanedioate-D-alanine + N-Acetyl-D-glucosamine(anhydrous)N-Acetylmuramic acid  (periplasm)
   Genes: WP_025797875.1

7. Tetrapeptide (LalaDgluMdapDala) transport via ABC system (periplasm)
   ATP [cytosol] + H2O [cytosol] + L-alanine-D-glutamate-meso-2,6-diaminoheptanedioate-D-alanine [periplasm] => L-alanine-D-glutamate-meso-2,6-diaminoheptanedioate-D-alanine [cytosol] + ADP [cytosol] + H+ [cytosol] + Phosphate [cytosol]

8. Tetrapeptide L,D-carboxypeptidase
   L-alanine-D-glutamate-meso-2,6-diaminoheptanedioate-D-alanine + H2O => L-alanine-D-glutamate-meso-2,6-diaminoheptanedioate + D-Alanine  (cytosol)

9. UDP-N-acetylmuramate:L-alanyl-gamma-D-glutamyl-meso-diaminopimelate ligase
   L-alanine-D-glutamate-meso-2,6-diaminoheptanedioate + ATP + UDP-N-acetylmuramate => ADP + H+ + Phosphate + UDP-N-acetylmuramoyl-L-alanyl-D-gamma-glutamyl-meso-2,6-diaminopimelate  (cytosol)

10. GlcNAc-anhMurNAc transport in via proton symport (periplasm)
   N-Acetyl-D-glucosamine(anhydrous)N-Acetylmuramic acid [periplasm] + H+ [periplasm] => N-Acetyl-D-glucosamine(anhydrous)N-Acetylmuramic acid [cytosol] + H+ [cytosol]
   Genes: WP_025798964.1

11. N-Acetyl-D-glucosamine(anhydrous)N-Acetylmuramyl beta -1,4-N-acetylglucosaminidase
   N-Acetyl-D-glucosamine(anhydrous)N-Acetylmuramic acid + H2O => N-Acetyl-D-glucosamine + 1,6-anhydrous-N-Acetylmuramate  (cytosol)

12. N-acetylglucosamine kinase, EC 2.7.1.59
   N-Acetyl-D-glucosamine + ATP => N-Acetyl-D-glucosamine 6-phosphate + ADP + H+  (cytosol)

13. 1,6-anhydrous-N-Acetylmuramate kinase
   1,6-anhydrous-N-Acetylmuramate + ATP + H2O => N-acetylmuramate 6-phosphate + ADP + H+  (cytosol)

14. GlcNAc-anhMurNAc tetrapeptide transport in via proton symport (periplasm)
   N-Acetyl-D-glucosamine(anhydrous)N-Acetylmuramyl-tetrapeptide [periplasm] + H+ [periplasm] => N-Acetyl-D-glucosamine(anhydrous)N-Acetylmuramyl-tetrapeptide [cytosol] + H+ [cytosol]
   Genes: WP_025798964.1

15. N-Acetyl-D-glucosamine(anhydrous)N-Acetylmuramyl-tetrapeptide amidase
   N-Acetyl-D-glucosamine(anhydrous)N-Acetylmuramyl-tetrapeptide + H2O => L-alanine-D-glutamate-meso-2,6-diaminoheptanedioate-D-alanine + N-Acetyl-D-glucosamine(anhydrous)N-Acetylmuramic acid  (cytosol)
   Genes: WP_025797875.1

16. Murein D,D-endopeptidase (murein4px4p) (periplasm)
   H2O + Two disacharide linked murein units, tetrapeptide corsslinked tetrapeptide (A2pm->D-ala) (middle of chain) => Two linked disacharide tetrapeptide murein units (uncrosslinked, middle of chain)  (periplasm)
   Genes: WP_036903071.1

17. Murein lytic transglycosylase (murein4p4p) (periplasm)
   Two linked disacharide tetrapeptide murein units (uncrosslinked, middle of chain) => 2 N-Acetyl-D-glucosamine(anhydrous)N-Acetylmuramyl-tetrapeptide  (periplasm)
   Genes: WP_025797563.1 or WP_025799245.1

18. Murein L,D-endopeptidase (murein3px3p) (periplasm)
   H2O + Two disacharide linked murein units, tripeptide crosslinked tripeptide (A2pm->A2pm) (middle of chain) => Two linked disacharide tripeptide murein units (uncrosslinked, middle of chain)  (periplasm)
   Genes: WP_025797142.1 or WP_025797234.1 or WP_025798414.1 or WP_025799810.1

19. Murein lytic transglycosylase (murein3p3p) (periplasm)
   Two linked disacharide tripeptide murein units (uncrosslinked, middle of chain) => 2 N-Acetyl-D-glucosamine(anhydrous)N-Acetylmuramyl-tripeptide  (periplasm)
   Genes: WP_025797563.1 or WP_025799245.1

20. N-Acetyl-D-glucosamine(anhydrous)N-Acetylmuramyl-tripeptide amidase (periplasm)
   N-Acetyl-D-glucosamine(anhydrous)N-Acetylmuramyl-tripeptide + H2O => L-alanine-D-glutamate-meso-2,6-diaminoheptanedioate + N-Acetyl-D-glucosamine(anhydrous)N-Acetylmuramic acid  (periplasm)
   Genes: WP_025797875.1

21. Tripeptide (LalaDgluMdap) transport via ABC system (periplasm)
   ATP [cytosol] + H2O [cytosol] + L-alanine-D-glutamate-meso-2,6-diaminoheptanedioate [periplasm] => L-alanine-D-glutamate-meso-2,6-diaminoheptanedioate [cytosol] + ADP [cytosol] + H+ [cytosol] + Phosphate [cytosol]

22. GlcNAc-anhMurNAc tripeptide transport in via proton symport (periplasm)
   N-Acetyl-D-glucosamine(anhydrous)N-Acetylmuramyl-tripeptide [periplasm] + H+ [periplasm] => N-Acetyl-D-glucosamine(anhydrous)N-Acetylmuramyl-tripeptide [cytosol] + H+ [cytosol]
   Genes: WP_025798964.1

23. N-Acetyl-D-glucosamine(anhydrous)N-Acetylmuramyl-tripeptide amidase
   N-Acetyl-D-glucosamine(anhydrous)N-Acetylmuramyl-tripeptide + H2O => L-alanine-D-glutamate-meso-2,6-diaminoheptanedioate + N-Acetyl-D-glucosamine(anhydrous)N-Acetylmuramic acid  (cytosol)
   Genes: WP_025797875.1

24. Murein L,D-endopeptidase (murein5px3p) (periplasm)
   H2O + Two disacharide linked murein units, pentapeptide corsslinked tripeptide (A2pm->A2pm) (middle of chain) => Two linked disacharide pentapeptide and tripeptide murein units (uncrosslinked, middle of chain)  (periplasm)
   Genes: WP_025797142.1 or WP_025797234.1 or WP_025798414.1 or WP_025799810.1

25. Murein lytic transglycosylase (murein4p3p) (periplasm)
   Two linked disacharide tetrapeptide and tripeptide murein units (uncrosslinked, middle of chain) => N-Acetyl-D-glucosamine(anhydrous)N-Acetylmuramyl-tripeptide + N-Acetyl-D-glucosamine(anhydrous)N-Acetylmuramyl-tetrapeptide  (periplasm)
   Genes: WP_025797563.1 or WP_025799245.1

Genes: WP_025797875.1, WP_025798964.1, WP_025797242.1, WP_025797760.1, WP_025798942.1, WP_036903071.1, WP_025797142.1, WP_025797234.1, WP_025798414.1, WP_025799810.1, WP_025797563.1, WP_025799245.1